Organism: Triticum aestivum
Source: MapMan bin assignment (PLAZA 5.0)

Genes assigned to this bin (6):
- LOC123136248 (L-arabinokinase)
- LOC123143751 (L-arabinokinase)
- LOC123132207 (L-arabinokinase)
- LOC123165030 (L-arabinokinase)
- LOC123157304 (L-arabinokinase)
- LOC123148621 (L-arabinokinase)

MapMan bin: Carbohydrate metabolism > nucleotide sugar biosynthesis > UDP-L-arabinose biosynthesis > salvage biosynthesis > L-arabinose kinase
Identifier: 3.13.7.2.1
Parent bin: Carbohydrate metabolism > nucleotide sugar biosynthesis > UDP-L-arabinose biosynthesis > salvage biosynthesis
